Toluene degradation in Burkholderia oklahomensis C6786
Subsystem of 441162.11 (emmamglass/ProbioticsAndWomensHealth), a genome-scale metabolic model of Burkholderia oklahomensis C6786. It holds 10 reactions and 8 genes.
The model file names no subsystems; reactions are grouped by the subsystem or pathway that their identifiers have in BiGG, VMH, KEGG or MetaCyc, so a group may be only a fragment of its pathway.
Identifiers like boc:BG90_4484 are KEGG genes, often of other species, which seem to stand in for this genome's matching genes.

1. 4-Methylmuconolactone lyase (decyclizing) (rxn03612_c), EC 5.5.1.1, 5.5.1.7
   4-Methylmuconolactone → H+ + 3-Methyl-cis,cis-muconate  (cytosol)
   Genes: boc:BG90_4484

2. muconate cycloisomerase (rxn16091_c), EC 5.5.1.1
   3-Methyl-cis,cis-muconate + H+ ⇌ 3-Methylmuconolactone  (cytosol)
   Genes: boc:BG90_4484

3. Toluene,NADPH:oxogen oxidoreductase (2-hydroxylating) (rxn02540_c), EC 1.14.13.7
   Toluol + NADPH + O2 + H+ → o-Cresol + H2O + NADP  (cytosol)
   Genes: goq:ACH46_03545

4. o-Cresol,NADPH:oxogen oxidoreductase (2-hydroxylating) (rxn02577_c), EC 1.14.13.7
   NADPH + O2 + H+ + o-Cresol → H2O + NADP + 3-Methylcatechol  (cytosol)
   Genes: goq:ACH46_03545

5. Dienelactone Hydrolase (rxn16084_c), EC 3.1.1.45
   2-Chloro-5-methyl-cis-dienelactone + H2O ⇌ 2-Chloro-5-methylmaleylacetate + H+  (cytosol)
   Genes: bok:DM82_6042 or bok:DM82_2988 or thc:TCCBUS3UF1_17280 or llu:AKJ09_01258

6. Dienelactone Hydrolase (rxn16082_c), EC 3.1.1.45
   3-Chloro-2-methylmaleylacetate + H+ → 3-Chloro-2-methyldienelactone + H2O  (cytosol)
   Genes: bok:DM82_6042 or bok:DM82_2988 or thc:TCCBUS3UF1_17280 or llu:AKJ09_01258

7. 4-Methylcatechol:oxygen 1,2-oxidoreductase(decyclizing) (rxn03611_c), EC 1.13.11.1
   O2 + 4-Methylcatechol → 3-Methyl-cis,cis-muconate + 2 H+  (cytosol)
   Genes: boc:BG90_4483

8. Benzaldehyde:NAD+ oxidoreductase (rxn19224_c), EC 1.2.1.28, 1.2.1.29
   Benzaldehyde + H2O + NAD ⇌ NADH + 2 H+ + Benzoate  (cytosol)
   Genes: boc:BG90_792

9. 3-hydroxybenzaldehyde:NAD+ oxidoreductase (rxn07482_c), EC 1.2.1.28, 1.2.1.64
   3-Hydroxybenzaldehyde + H2O + NAD ⇌ 3-Hydroxybenzoate + NADH + 2 H+  (cytosol)
   Genes: boc:BG90_792

10. 4-hydroxybenzaldehyde:NAD+ oxidoreductase (rxn00957_c), EC 1.2.1.28, 1.2.1.64
   p-Hydroxybenzaldehyde + H2O + NAD ⇌ NADH + 2 H+ + 4-Hydroxybenzoate  (cytosol)
   Genes: boc:BG90_792